Exopolysaccharide biosynthesis - Thermomonas carbonis
KEGG pathway tcn00543
Organism: Thermomonas carbonis (Prokaryotes > Bacteria > other Gammaproteobacteria > Thermomonas)
The steps and any description are KEGG's general ones. This genome's genes are matched to them by orthology.
Class: Metabolism > Glycan biosynthesis and metabolism

Genes
- H9L16_11400: putative colanic acid biosynthesis acetyltransferase [K03818; EC 2.3.1.-]
- H9L16_11465: undecaprenyl/decaprenyl-phosphate alpha-N-acetylglucosaminyl 1-phosphate transferase [K02851; EC 2.7.8.33, 2.7.8.35]
